One subsystem of Lelliottia_amnigena_S34_bc34__testmultiplegenomes_RAST_fbamodel_SEED_model (TheMEMOLab/SalmonMicrobialGenomeAtlas_SMGA), a genome-scale metabolic model of Lelliottia amnigena: 13 reactions and 26 genes.
The model file names no subsystems; reactions are grouped by the subsystem or pathway that their identifiers have in BiGG, VMH, KEGG or MetaCyc, so a group may be only a fragment of its pathway.

- H2O + (R)-S-Lactoylglutathione => GSH + H+ + D-Lactate in the cytosol_0. S Lactoylglutathione hydrolase (EC 3.1.2.6), encoded by Lelliottia_amnigena_S34_bc34__testmultiplegenomes.RAST.CDS.5797.
- (R)-S-Lactoylglutathione <=> GSH + 2-Oxopropanal in the cytosol_0. S Lactoylglutathione methylglyoxal lyase isomerizing (EC 4.4.1.5), encoded by Lelliottia_amnigena_S34_bc34__testmultiplegenomes.RAST.CDS.1133.
- NAD + D-Lactate <=> NADH + Pyruvate + H+ in the cytosol_0. Lactate NAD plus oxidoreductase (EC 1.1.1.28), encoded by Lelliottia_amnigena_S34_bc34__testmultiplegenomes.RAST.CDS.2832 or Lelliottia_amnigena_S34_bc34__testmultiplegenomes.RAST.CDS.1462.
- H2O + ATP + Pyruvate => Phosphate + AMP + Phosphoenolpyruvate + 3 H+ in the cytosol_0. ATP:pyruvate,water phosphotransferase (EC 2.7.9.2), encoded by Lelliottia_amnigena_S34_bc34__testmultiplegenomes.RAST.CDS.1061.
- Phosphate + Oxaloacetate + H+ <=> H2O + CO2 + Phosphoenolpyruvate in the cytosol_0. phosphate oxaloacetate carboxy lyase adding phosphatephosphoenolpyruvate forming (EC 4.1.1.31), encoded by Lelliottia_amnigena_S34_bc34__testmultiplegenomes.RAST.CDS.4666.
- CoA + Pyruvate => Acetyl-CoA + Formate in the cytosol_0. Acetyl-CoA:formate C-acetyltransferase (EC 2.3.1.54), encoded by Lelliottia_amnigena_S34_bc34__testmultiplegenomes.RAST.CDS.4012 or Lelliottia_amnigena_S34_bc34__testmultiplegenomes.RAST.CDS.448 or Lelliottia_amnigena_S34_bc34__testmultiplegenomes.RAST.CDS.548 or Lelliottia_amnigena_S34_bc34__testmultiplegenomes.RAST.CDS.4013.
- H2O + Acetyl-CoA + Glyoxalate => CoA + H+ + L-Malate in the cytosol_0. acetyl CoA glyoxylate C acetyltransferase thioester hydrolysing carboxymethyl forming (EC 2.3.3.9, 4.1.3.2), encoded by Lelliottia_amnigena_S34_bc34__testmultiplegenomes.RAST.CDS.5101.
- FAD + H+ + L-Malate <=> Oxaloacetate + FADH2 in the cytosol_0. (S)-Malate:(acceptor) oxidoreductase (EC 1.1.5.4), encoded by Lelliottia_amnigena_S34_bc34__testmultiplegenomes.RAST.CDS.2928.
- NAD + L-Malate => NADH + CO2 + Pyruvate in the cytosol_0. S malate NAD plus oxidoreductase decarboxylating (EC 1.1.1.38, 1.1.1.39), encoded by Lelliottia_amnigena_S34_bc34__testmultiplegenomes.RAST.CDS.1718 or Lelliottia_amnigena_S34_bc34__testmultiplegenomes.RAST.CDS.1717 or Lelliottia_amnigena_S34_bc34__testmultiplegenomes.RAST.CDS.1716 or Lelliottia_amnigena_S34_bc34__testmultiplegenomes.RAST.CDS.1719.
- 2 Cytochrome c3+ + L-Lactate <=> Pyruvate + 2 H+ + 2 Cytochrome c2+ in the cytosol_0. (S)-Lactate:ferricytochrome-c 2-oxidoreductase (EC 1.1.2.3), encoded by Lelliottia_amnigena_S34_bc34__testmultiplegenomes.RAST.CDS.4990.
- NADP + L-Malate => NADPH + CO2 + Pyruvate in the cytosol_0. (S)-Malate:NADP+ oxidoreductase(oxaloacetate-decarboxylating) (EC 1.1.1.40), encoded by Lelliottia_amnigena_S34_bc34__testmultiplegenomes.RAST.CDS.3113 or Lelliottia_amnigena_S34_bc34__testmultiplegenomes.RAST.CDS.3114.
- H2O + NAD + L-Lactaldehyde <=> NADH + 2 H+ + L-Lactate in the cytosol_0. (S)-lactaldehyde:NAD+ oxidoreductase (EC 1.2.1.-, 1.2.1.21, 1.2.1.22), encoded by Lelliottia_amnigena_S34_bc34__testmultiplegenomes.RAST.CDS.4723 or Lelliottia_amnigena_S34_bc34__testmultiplegenomes.RAST.CDS.1485 or Lelliottia_amnigena_S34_bc34__testmultiplegenomes.RAST.CDS.5012.
- H2O + Acetylphosphate => Phosphate + Acetate + H+ in the cytosol_0. Acetyl phosphate phosphohydrolase (EC 3.6.1.7), encoded by Lelliottia_amnigena_S34_bc34__testmultiplegenomes.RAST.CDS.3501 or Lelliottia_amnigena_S34_bc34__testmultiplegenomes.RAST.CDS.3502 or Lelliottia_amnigena_S34_bc34__testmultiplegenomes.RAST.CDS.632 or Lelliottia_amnigena_S34_bc34__testmultiplegenomes.RAST.CDS.3503.

Genes: Lelliottia_amnigena_S34_bc34__testmultiplegenomes.RAST.CDS.2928, Lelliottia_amnigena_S34_bc34__testmultiplegenomes.RAST.CDS.1061, Lelliottia_amnigena_S34_bc34__testmultiplegenomes.RAST.CDS.4666, Lelliottia_amnigena_S34_bc34__testmultiplegenomes.RAST.CDS.2832, Lelliottia_amnigena_S34_bc34__testmultiplegenomes.RAST.CDS.1462, Lelliottia_amnigena_S34_bc34__testmultiplegenomes.RAST.CDS.1718, Lelliottia_amnigena_S34_bc34__testmultiplegenomes.RAST.CDS.1717, Lelliottia_amnigena_S34_bc34__testmultiplegenomes.RAST.CDS.1716, Lelliottia_amnigena_S34_bc34__testmultiplegenomes.RAST.CDS.1719, Lelliottia_amnigena_S34_bc34__testmultiplegenomes.RAST.CDS.3113, Lelliottia_amnigena_S34_bc34__testmultiplegenomes.RAST.CDS.3114, Lelliottia_amnigena_S34_bc34__testmultiplegenomes.RAST.CDS.5797, Lelliottia_amnigena_S34_bc34__testmultiplegenomes.RAST.CDS.4012, Lelliottia_amnigena_S34_bc34__testmultiplegenomes.RAST.CDS.448, Lelliottia_amnigena_S34_bc34__testmultiplegenomes.RAST.CDS.548, Lelliottia_amnigena_S34_bc34__testmultiplegenomes.RAST.CDS.4013, Lelliottia_amnigena_S34_bc34__testmultiplegenomes.RAST.CDS.5101, Lelliottia_amnigena_S34_bc34__testmultiplegenomes.RAST.CDS.1133, Lelliottia_amnigena_S34_bc34__testmultiplegenomes.RAST.CDS.4990, Lelliottia_amnigena_S34_bc34__testmultiplegenomes.RAST.CDS.4723, Lelliottia_amnigena_S34_bc34__testmultiplegenomes.RAST.CDS.1485, Lelliottia_amnigena_S34_bc34__testmultiplegenomes.RAST.CDS.5012, Lelliottia_amnigena_S34_bc34__testmultiplegenomes.RAST.CDS.3501, Lelliottia_amnigena_S34_bc34__testmultiplegenomes.RAST.CDS.3502, Lelliottia_amnigena_S34_bc34__testmultiplegenomes.RAST.CDS.632, Lelliottia_amnigena_S34_bc34__testmultiplegenomes.RAST.CDS.3503

Subsystem: Pyruvate metabolism